Organism: Vibrio quintilis. Proteins placed by automatic annotation (unreviewed entries).

Sub-pathway: protoheme from protoporphyrin-IX
Step 1 of 1: protoporphyrin ferrochelatase (EC 4.98.1.1); coproporphyrin ferrochelatase (EC 4.99.1.9). Genes: hemH (VQ7734_03738, A0A1M7YZ89)
  heme b + 2 H(+) = protoporphyrin IX + Fe(2+) [RHEA:22584]
  Fe-coproporphyrin III + 2 H(+) = coproporphyrin III + Fe(2+) [RHEA:49572]

Not placed at a step:
Other members. Genes: VQ7734_01259 (A0A1M7YSC9)

Pathway: protoheme biosynthesis (porphyrin-containing compound metabolism) in Vibrio quintilis.
